(R)-mevalonate biosynthesis in Methanoregula boonei 6A8

Class: Metabolic intermediate biosynthesis. Proteins placed by automatic annotation (unreviewed entries).

Sub-pathway: (R)-mevalonate from acetyl-CoA
Step 3 of 3: hydroxymethylglutaryl-CoA reductase (NADPH) (EC 1.1.1.34). Genes: Mboo_0137 (A7I4K0)
  (R)-mevalonate + 2 NADP(+) + CoA = (3S)-3-hydroxy-3-methylglutaryl-CoA + 2 NADPH + 2 H(+) [RHEA:15989]
